# Arginine biosynthesis - Leptospira iowaensis
KEGG pathway liow00220
Organism: Leptospira iowaensis (Prokaryotes > Bacteria > Spirochaetota > Leptospira)
The steps and any description are KEGG's general ones. This genome's genes are matched to them by orthology.
Only part of this genome's gene assignments is listed here.
Class: Metabolism > Amino acid metabolism

[Ornithine-ammonia cycle (module M00978, partly present)]
(1) Ammonia => L-Glutamine. ATP + L-Glutamate + Ammonia <=> ADP + Orthophosphate + L-Glutamine (R00253, EC 6.3.1.2). Catalysed by glutamine synthetase: glnA (AB3N60_06950).
(2) L-Glutamine => Carbamoyl phosphate. 2 ATP + L-Glutamine + HCO3- + H2O <=> 2 ADP + Orthophosphate + L-Glutamate + Carbamoyl phosphate (R00575, EC 6.3.5.5). Catalysed by carbamoyl-phosphate synthase large subunit: carB (AB3N60_06230); carbamoyl-phosphate synthase small subunit: carA (AB3N60_03900).
(3) Carbamoyl phosphate => L-Citrulline. Carbamoyl phosphate + L-Ornithine <=> Orthophosphate + L-Citrulline (R01398, EC 2.1.3.3). Catalysed by ornithine carbamoyltransferase: AB3N60_12360.
(4) L-Citrulline => N-(L-Arginino)succinate. Reaction R01954.
(5) N-(L-Arginino)succinate => L-Arginine. N-(L-Arginino)succinate <=> Fumarate + L-Arginine (R01086, EC 4.3.2.1). Catalysed by argininosuccinate lyase: argH (AB3N60_07940).
(6) L-Arginine => CO2 + Ammonia. Reaction R13308.

[Further reactions]
N-Acetyl-L-glutamate 5-phosphate => N-Acetyl-L-glutamate 5-semialdehyde. N-Acetyl-L-glutamate 5-semialdehyde + Orthophosphate + NADP+ <=> N-Acetyl-L-glutamate 5-phosphate + NADPH + H+ (R03443, EC 1.2.1.38). Catalysed by N-acetyl-gamma-glutamyl-phosphate reductase: argC (AB3N60_07290).
L-Glutamine => Ammonia. L-Glutamine + H2O <=> L-Glutamate + Ammonia (R00256, EC 3.5.1.2, 6.3.5.5). Catalysed by carbamoyl-phosphate synthase large subunit: carB; carbamoyl-phosphate synthase small subunit: carA; phosphoribosylformylglycinamidine synthase subunit PurQ / glutaminase: purQ (AB3N60_09530).
2-Oxoglutarate => L-Glutamate. L-Aspartate + 2-Oxoglutarate <=> Oxaloacetate + L-Glutamate (R00355, EC 2.6.1.1). Catalysed by aspartate aminotransferase: AB3N60_12905.

[Modules complete in this genome]
Ornithine biosynthesis, glutamate => ornithine (M00028)
